A KEGG organism pathway
Organism: Agrilutibacter solisilvae (Prokaryotes > Bacteria > other Gammaproteobacteria > Agrilutibacter)
Derived from the reference map by orthology, which does not show that the pathway is active here.
Only part of this genome's gene assignments is listed here.

## Reaction sequence 1 (genes listed for only part of it)
1. 5-Phospho-alpha-D-ribose 1-diphosphate + L-Glutamine => 5-Phosphoribosylamine. Reaction R01072.
2. 5-Phosphoribosylamine => 5'-Phosphoribosylglycinamide. Reaction R04144.
3. 5'-Phosphoribosylglycinamide => 5'-Phosphoribosyl-N-formylglycinamide. Formate + ATP + 5'-Phosphoribosylglycinamide <=> ADP + Orthophosphate + 5'-Phosphoribosyl-N-formylglycinamide (R06974, EC 6.3.1.21). Catalysed by phosphoribosylglycinamide formyltransferase 2: purT (I8J32_009950).
4. 5'-Phosphoribosyl-N-formylglycinamide => 2-(Formamido)-N1-(5'-phosphoribosyl)acetamidine. ATP + 5'-Phosphoribosyl-N-formylglycinamide + L-Glutamine + H2O <=> ADP + Orthophosphate + 2-(Formamido)-N1-(5'-phosphoribosyl)acetamidine + L-Glutamate (R04463, EC 6.3.5.3). Catalysed by phosphoribosylformylglycinamidine synthase: purL (I8J32_007580).
5. 2-(Formamido)-N1-(5'-phosphoribosyl)acetamidine => Aminoimidazole ribotide. ATP + 2-(Formamido)-N1-(5'-phosphoribosyl)acetamidine <=> ADP + Orthophosphate + Aminoimidazole ribotide (R04208, EC 6.3.3.1). Catalysed by phosphoribosylformylglycinamidine cyclo-ligase: purM (I8J32_017370).
6. Aminoimidazole ribotide => 5-Carboxyamino-1-(5-phospho-D-ribosyl)imidazole. Reaction R07404.
7. 5-Carboxyamino-1-(5-phospho-D-ribosyl)imidazole <=> 1-(5-Phospho-D-ribosyl)-5-amino-4-imidazolecarboxylate (R07405, EC 5.4.99.18). Catalysed by 5-(carboxyamino)imidazole ribonucleotide mutase: purE (I8J32_016925).
8. 1-(5-Phospho-D-ribosyl)-5-amino-4-imidazolecarboxylate <=> 1-(5'-Phosphoribosyl)-5-amino-4-(N-succinocarboxamide)-imidazole. ATP + 1-(5-Phospho-D-ribosyl)-5-amino-4-imidazolecarboxylate + L-Aspartate <=> ADP + Orthophosphate + 1-(5'-Phosphoribosyl)-5-amino-4-(N-succinocarboxamide)-imidazole (R04591, EC 6.3.2.6). Catalysed by phosphoribosylaminoimidazole-succinocarboxamide synthase: I8J32_007070.
9. 1-(5'-Phosphoribosyl)-5-amino-4-(N-succinocarboxamide)-imidazole <=> 1-(5'-Phosphoribosyl)-5-amino-4-imidazolecarboxamide. Reaction R04559.
10. 1-(5'-Phosphoribosyl)-5-amino-4-imidazolecarboxamide => 1-(5'-Phosphoribosyl)-5-formamido-4-imidazolecarboxamide. 10-Formyltetrahydrofolate + 1-(5'-Phosphoribosyl)-5-amino-4-imidazolecarboxamide <=> Tetrahydrofolate + 1-(5'-Phosphoribosyl)-5-formamido-4-imidazolecarboxamide (R04560, EC 2.1.2.3). Catalysed by phosphoribosylaminoimidazolecarboxamide formyltransferase / IMP cyclohydrolase: purH (I8J32_006260).
11. 1-(5'-Phosphoribosyl)-5-formamido-4-imidazolecarboxamide <=> IMP. IMP + H2O <=> 1-(5'-Phosphoribosyl)-5-formamido-4-imidazolecarboxamide (R01127, EC 3.5.4.10). Catalysed by phosphoribosylaminoimidazolecarboxamide formyltransferase / IMP cyclohydrolase: purH.

## Reaction sequence 2 (genes listed for only part of it)
1. AMP => IMP. Reaction R00181.
2. IMP => Inosine. IMP + H2O <=> Inosine + Orthophosphate (R01126, EC 3.1.3.5). Catalysed by 5'/3'-nucleotidase: surE (I8J32_009480).
3. From the substrate of step 1: AMP => Adenosine. AMP + H2O <=> Adenosine + Orthophosphate (R00183, EC 3.1.3.5). Catalysed by 5'/3'-nucleotidase: surE.
4. Adenosine => Inosine. Adenosine + H2O <=> Inosine + Ammonia (R01560, EC 3.5.4.4). Catalysed by purine-nucleoside/S-methyl-5'-thioadenosine phosphorylase / adenosine deaminase: pgeF (I8J32_000820).
5. Inosine <=> Hypoxanthine. Inosine + Orthophosphate <=> Hypoxanthine + alpha-D-Ribose 1-phosphate (R01863, EC 2.4.2.1). Catalysed by purine-nucleoside/S-methyl-5'-thioadenosine phosphorylase / adenosine deaminase: pgeF.
6. Hypoxanthine => Xanthine. Reaction R01768 or R01769.
7. Xanthine => Urate. Reaction R02103 or R02107.

## Reaction sequence 3 (genes listed for only part of it)
1. IMP => Xanthosine 5'-phosphate. IMP + NAD+ + H2O <=> Xanthosine 5'-phosphate + NADH + H+ (R01130, EC 1.1.1.205). Catalysed by IMP dehydrogenase: guaB (I8J32_013360).
2. Xanthosine 5'-phosphate => GMP. Reaction R01230 or R01231.
3. GMP <=> GDP. ATP + GMP <=> ADP + GDP (R00332, EC 2.7.4.8). Catalysed by guanylate kinase: gmk (I8J32_001570).
4. GDP <=> GTP. ATP + GDP <=> ADP + GTP (R00330, EC 2.7.4.6). Catalysed by nucleoside-diphosphate kinase: ndk (I8J32_013435).

## Reaction sequence 4 (genes listed for only part of it)
1. GMP => Guanosine. GMP + H2O <=> Guanosine + Orthophosphate (R01227, EC 3.1.3.5). Catalysed by 5'/3'-nucleotidase: surE.
2. Guanosine <=> Guanine. Guanosine + Orthophosphate <=> Guanine + alpha-D-Ribose 1-phosphate (R02147, EC 2.4.2.1). Catalysed by purine-nucleoside/S-methyl-5'-thioadenosine phosphorylase / adenosine deaminase: pgeF.
3. Guanine => Xanthine. Reaction R01676.
4. Xanthine => Urate. Reaction R02103 or R02107.

## Further reactions
* ADP <=> ATP. ATP + NDP <=> ADP + Nucleoside triphosphate (R00331, EC 2.7.4.6). Catalysed by nucleoside-diphosphate kinase: ndk.
* 1-(5'-Phosphoribosyl)-5-amino-4-imidazolecarboxamide <=> 5-Amino-4-imidazolecarboxyamide. 1-(5'-Phosphoribosyl)-5-amino-4-imidazolecarboxamide + Diphosphate <=> 5-Amino-4-imidazolecarboxyamide + 5-Phospho-alpha-D-ribose 1-diphosphate (R04378, EC 2.4.2.7). Catalysed by adenine phosphoribosyltransferase: I8J32_008090.
* AMP => Adenine. AMP + H2O <=> Adenine + D-Ribose 5-phosphate (R00182, EC 3.2.2.4). Catalysed by AMP nucleosidase: I8J32_003290.
* dADP <=> dATP. ATP + dADP <=> ADP + dATP (R01137, EC 2.7.4.6). Catalysed by nucleoside-diphosphate kinase: ndk.
* dAMP <=> Deoxyadenosine. dAMP + H2O <=> Deoxyadenosine + Orthophosphate (R02088, EC 3.1.3.5). Catalysed by 5'/3'-nucleotidase: surE.
* AMP <=> Adenine. AMP + Diphosphate <=> Adenine + 5-Phospho-alpha-D-ribose 1-diphosphate (R00190, EC 2.4.2.7). Catalysed by adenine phosphoribosyltransferase: I8J32_008090.
* Adenosine <=> Adenine. Adenosine + Orthophosphate <=> Adenine + alpha-D-Ribose 1-phosphate (R01561, EC 2.4.2.1). Catalysed by purine-nucleoside/S-methyl-5'-thioadenosine phosphorylase / adenosine deaminase: pgeF.
* Xanthosine 5'-phosphate => Xanthosine. Xanthosine 5'-phosphate + H2O <=> Xanthosine + Orthophosphate (R02719, EC 3.1.3.5). Catalysed by 5'/3'-nucleotidase: surE.
* ATP => AMP. ATP + H2O <=> AMP + Diphosphate (R00087, EC 3.6.1.9). Catalysed by nucleoside triphosphate diphosphatase: mazG (I8J32_000485).
* dGDP <=> dGTP. ATP + dGDP <=> ADP + dGTP (R01857, EC 2.7.4.6). Catalysed by nucleoside-diphosphate kinase: ndk.
* dGTP => dGMP. dGTP + H2O <=> dGMP + Diphosphate (R01855, EC 3.6.1.-). Catalysed by XTP/dITP diphosphohydrolase: rdgB (I8J32_001590).
* dGMP <=> Deoxyguanosine. dGMP + H2O <=> Deoxyguanosine + Orthophosphate (R01968, EC 3.1.3.5). Catalysed by 5'/3'-nucleotidase: surE.
* dGMP <=> dGDP. ATP + dGMP <=> ADP + dGDP (R02090, EC 2.7.4.8). Catalysed by guanylate kinase: gmk.
* dZMP => dZDP. dZMP + ATP <=> dZDP + ADP (R12852, EC 2.7.4.8). Catalysed by guanylate kinase: gmk.
* dZDP => dZTP. dZDP + ATP <=> dZTP + ADP (R12853, EC 2.7.4.6). Catalysed by nucleoside-diphosphate kinase: ndk.
* GTP => GMP. GTP + H2O <=> GMP + Diphosphate (R00426, EC 3.6.1.9). Catalysed by nucleoside triphosphate diphosphatase: mazG.
* GTP => Guanosine 3'-diphosphate 5'-triphosphate. ATP + GTP <=> AMP + Guanosine 3'-diphosphate 5'-triphosphate (R00429, EC 2.7.6.5). Catalysed by GTP diphosphokinase / guanosine-3',5'-bis(diphosphate) 3'-diphosphatase: I8J32_001560.
* Guanosine 3',5'-bis(diphosphate) <=> GDP. Guanosine 3',5'-bis(diphosphate) + H2O <=> GDP + Diphosphate (R00336, EC 3.1.7.2). Catalysed by GTP diphosphokinase / guanosine-3',5'-bis(diphosphate) 3'-diphosphatase: I8J32_001560.
* IDP <=> ITP. ATP + IDP <=> ADP + ITP (R00722, EC 2.7.4.6). Catalysed by nucleoside-diphosphate kinase: ndk.
* ITP => IMP. ITP + H2O <=> IMP + Diphosphate (R00720, EC 3.6.1.66). Catalysed by XTP/dITP diphosphohydrolase: rdgB; nucleoside triphosphate diphosphatase: mazG.
* ADP-ribose => D-Ribose 5-phosphate. ADP-ribose + H2O <=> AMP + D-Ribose 5-phosphate (R01054, EC 3.6.1.-). Catalysed by ADP compounds hydrolase: nudE (I8J32_000495).
* alpha-D-Ribose 1-phosphate <=> D-Ribose 5-phosphate (R01057, EC 5.4.2.2). Catalysed by phosphomannomutase / phosphoglucomutase: I8J32_003690.
* XTP => Xanthosine 5'-phosphate. XTP + H2O <=> Xanthosine 5'-phosphate + Diphosphate (R02720, EC 3.6.1.66). Catalysed by XTP/dITP diphosphohydrolase: rdgB.
* dIDP <=> dITP. ATP + dIDP <=> ADP + dITP (R03530, EC 2.7.4.6). Catalysed by nucleoside-diphosphate kinase: ndk.
* dITP => 2'-Deoxyinosine 5'-phosphate. dITP + H2O <=> 2'-Deoxyinosine 5'-phosphate + Diphosphate (R03531, EC 3.6.1.66). Catalysed by XTP/dITP diphosphohydrolase: rdgB.
* 3'-AMP => Adenosine. 3'-AMP + H2O <=> Adenosine + Orthophosphate (R01562, EC 3.1.3.6). Catalysed by 5'/3'-nucleotidase: surE.
* Guanosine 3'-phosphate => Guanosine. Guanosine 3'-phosphate + H2O <=> Guanosine + Orthophosphate (R02148, EC 3.1.3.6). Catalysed by 5'/3'-nucleotidase: surE.
* Sulfate => Adenylyl sulfate. ATP + Sulfate <=> Diphosphate + Adenylyl sulfate (R00529, EC 2.7.7.4). Catalysed by bifunctional enzyme CysN/CysC: cysN (I8J32_017300); sulfate adenylyltransferase subunit 2: cysD (I8J32_017305).
* Adenylyl sulfate => 3'-Phosphoadenylyl sulfate. ATP + Adenylyl sulfate <=> ADP + 3'-Phosphoadenylyl sulfate (R00509, EC 2.7.1.25). Catalysed by bifunctional enzyme CysN/CysC: cysN.

This pathway is Purine metabolism - Agrilutibacter solisilvae.
KEGG pathway lsf00230
Class: Metabolism > Nucleotide metabolism
